EMBL GEMs Pseudodesulfovibrio indicus J2: Transport, extracellular
Organism: Pseudodesulfovibrio indicus J2
30 reactions and 21 genes.
The model file names no subsystems; reactions are grouped by the subsystem or pathway that their identifiers have in BiGG, VMH, KEGG or MetaCyc, so a group may be only a fragment of its pathway.

1. 4 aminobutyrate reversible transport in via proton symport
   4-Aminobutanoate [extracellular space] + H+ [extracellular space] <-> 4-Aminobutanoate [cytosol] + H+ [cytosol]

2. Acetaldehyde reversible transport
   Acetaldehyde [extracellular space] <-> Acetaldehyde [cytosol]
   Genes: none (spontaneous)

3. L arganine reversible transport via proton symport
   L-Arginine [extracellular space] + H+ [extracellular space] -> L-Arginine [cytosol] + H+ [cytosol]
   Genes: WP_066803419.1

4. Benzoate transport (diffusion)
   Benzoate [extracellular space] <-> Benzoate [cytosol]
   Genes: none (spontaneous)

5. Choline transport via proton symport
   Choline [extracellular space] + H+ [extracellular space] <-> Choline [cytosol] + H+ [cytosol]

6. CO2 transporter via diffusion
   CO2 [extracellular space] <-> CO2 [cytosol]
   Genes: none (spontaneous)

7. CO transporter via diffusion
   Carbon monoxide [cytosol] <-> Carbon monoxide [extracellular space]

8. D lactate transport via proton symport
   H+ [extracellular space] + D-Lactate [extracellular space] <-> H+ [cytosol] + D-Lactate [cytosol]
   Genes: WP_066802746.1

9. Ethanolamine transport via diffusion  extracellular
   Ethanolamine [extracellular space] <-> Ethanolamine [cytosol]

10. D-glucose transport in via proton symport
   D-Glucose [extracellular space] + H+ [extracellular space] -> D-Glucose [cytosol] + H+ [cytosol]
   Genes: WP_099093225.1

11. Glycolate transport via proton symport, reversible
   Glycolate [extracellular space] + H+ [extracellular space] <-> Glycolate [cytosol] + H+ [cytosol]
   Genes: WP_066802746.1

12. H2O transport via diffusion
   H2O [extracellular space] <-> H2O [cytosol]
   Genes: none (spontaneous)

13. H2St
   Hydrogen sulfide [extracellular space] <-> Hydrogen sulfide [cytosol]
   Genes: none (spontaneous)

14. Potassium reversible transport  via proton symport
   H+ [extracellular space] + Potassium [extracellular space] -> H+ [cytosol] + Potassium [cytosol]
   Genes: WP_066802040.1 or WP_066803166.1 or WP_066804414.1

15. L lactate reversible transport via proton symport
   H+ [extracellular space] + L-Lactate [extracellular space] <-> H+ [cytosol] + L-Lactate [cytosol]
   Genes: WP_066802746.1

16. Sodium proton antiporter  HNA is 11
   Sodium [cytosol] + H+ [extracellular space] -> H+ [cytosol] + Sodium [extracellular space]
   Genes: WP_066803130.1 or WP_066805952.1

17. Sodium proton antiporter (H:NA is 1.5)
   2 Sodium [cytosol] + 3 H+ [extracellular space] -> 3 H+ [cytosol] + 2 Sodium [extracellular space]
   Genes: WP_099093202.1

18. Ammonia reversible transport
   Ammonium [extracellular space] <-> Ammonium [cytosol]
   Genes: WP_066800568.1 or WP_066806003.1 (can also be spontaneous)

19. NO transport (diffusion)
   Nitric oxide [extracellular space] <-> Nitric oxide [cytosol]

20. O2 transport  diffusion
   O2 [extracellular space] <-> O2 [cytosol]
   Genes: none (spontaneous)

21. Phosphate reversible transport via symport
   H+ [extracellular space] + Phosphate [extracellular space] <-> H+ [cytosol] + Phosphate [cytosol]
   Genes: WP_066799077.1 or WP_066801268.1 or WP_066806706.1

22. Pantothenate sodium symporter
   Sodium [extracellular space] + (R)-Pantothenate [extracellular space] <-> Sodium [cytosol] + (R)-Pantothenate [cytosol]
   Genes: WP_066799589.1

23. L proline reversible transport via proton symport
   H+ [extracellular space] + L-Proline [extracellular space] <-> H+ [cytosol] + L-Proline [cytosol]
   Genes: WP_066804110.1

24. Putrescine/ornithine antiporter
   Ornithine [cytosol] + Putrescine [extracellular space] <-> Putrescine [cytosol] + Ornithine [extracellular space]
   Genes: WP_066807298.1

25. SO4t4 2
   2 Sodium [extracellular space] + Sulfate [extracellular space] -> 2 Sodium [cytosol] + Sulfate [cytosol]
   Genes: WP_066802293.1

26. Spermidine transport out via proton antiport
   Spermidine [cytosol] + H+ [extracellular space] -> H+ [cytosol] + Spermidine [extracellular space]
   Genes: WP_066801840.1

27. Succinate transport via proton symport
   H+ [extracellular space] + Succinate [extracellular space] <-> H+ [cytosol] + Succinate [cytosol]
   Genes: WP_066799073.1

28. Uracil transport via facilated diffusion
   Uracil [extracellular space] <-> Uracil [cytosol]
   Genes: WP_066805754.1

29. Alpha ketoglutaratemalate transporter
   2-Oxoglutarate [cytosol] + L-Malate [extracellular space] <-> L-Malate [cytosol] + 2-Oxoglutarate [extracellular space]
   Genes: WP_066799073.1

30. 2 oxoglutarate reversible transport via symport
   2-Oxoglutarate [extracellular space] + H+ [extracellular space] <-> 2-Oxoglutarate [cytosol] + H+ [cytosol]
   Genes: WP_066799073.1

Genes: WP_066799073.1, WP_066803419.1, WP_066802746.1, WP_099093225.1, WP_066802040.1, WP_066803166.1, WP_066804414.1, WP_066803130.1, WP_066805952.1, WP_099093202.1, WP_066800568.1, WP_066806003.1, WP_066799077.1, WP_066801268.1, WP_066806706.1, WP_066799589.1, WP_066804110.1, WP_066807298.1, WP_066802293.1, WP_066801840.1, WP_066805754.1